Fatty acid biosynthesis in Alienimonas californiensis

Class: Lipid metabolism. Proteins placed by automatic annotation (unreviewed entries).

Member: beta-ketoacyl-[acyl-carrier-protein] synthase III (EC 2.3.1.180). Genes: fabH_2 (CA12_42110, A0A517PFC3)
  malonyl-[ACP] + acetyl-CoA + H(+) = 3-oxobutanoyl-[ACP] + CO2 + CoA [RHEA:12080]
Member: 3-oxoacyl-[acyl-carrier-protein] reductase (EC 1.1.1.100). Genes: fabG_3 (CA12_19500, A0A517P911)
  a (3R)-hydroxyacyl-[ACP] + NADP(+) = a 3-oxoacyl-[ACP] + NADPH + H(+) [RHEA:17397]
Member: beta-ketoacyl-[acyl-carrier-protein] synthase I (EC 2.3.1.41); beta-ketoacyl-[acyl-carrier-protein] synthase II (EC 2.3.1.179). Genes: fabF_3 (CA12_31500, A0A517PCE1), fabF_6 (CA12_41130, A0A517PF28)
  a fatty acyl-[ACP] + malonyl-[ACP] + H(+) = a 3-oxoacyl-[ACP] + holo-[ACP] + CO2 [RHEA:22836]
  (9Z)-hexadecenoyl-[ACP] + malonyl-[ACP] + H(+) = 3-oxo-(11Z)-octadecenoyl-[ACP] + holo-[ACP] + CO2 [RHEA:55040]
Other members. Genes: acpXL (CA12_19510, A0A517P903), accB (CA12_20850, A0A517P9D1), acpP_2 (CA12_41140, A0A517PF31)
